EMBL GEMs Italian clover phyllody phytoplasma str MA1: Alternate Carbon Metabolism
Organism: Italian clover phyllody phytoplasma str MA1
18 reactions and 5 genes.
The model file names no subsystems; reactions are grouped by the subsystem or pathway that their identifiers have in BiGG, VMH, KEGG or MetaCyc, so a group may be only a fragment of its pathway.

reaction | equation | compartment | EC | gene rule | PMID
ALCD19: Alcohol dehydrogenase (glycerol) | D-Glyceraldehyde + H+ + Nicotinamide adenine dinucleotide - reduced ⇌ Glycerol + Nicotinamide adenine dinucleotide | cytosol | 1.1.1.72 | - | -
GLYK: Glycerol kinase | ATP + Glycerol → ADP + Glycerol 3-phosphate + H+ | cytosol | 2.7.1.30 | - | -
G3PD2: Glycerol-3-phosphate dehydrogenase (NADP) | Glycerol 3-phosphate + Nicotinamide adenine dinucleotide phosphate ⇌ Dihydroxyacetone phosphate + H+ + Nicotinamide adenine dinucleotide phosphate - reduced | cytosol | 1.1.1.94 | WP_017192698.1 | -
TGBPA: Tagatose-bisphosphate aldolase | D-Tagatose 1,6-biphosphate ⇌ Dihydroxyacetone phosphate + Glyceraldehyde 3-phosphate | cytosol | 4.1.2.40 | - | -
G3PT: Glycerol-3-phosphatase | Glycerol 3-phosphate + H2O → Glycerol + Phosphate | cytosol | 3.1.3.21 | WP_017192889.1 | -
FRUK: Fructose-1-phosphate kinase | ATP + D-Fructose 1-phosphate → ADP + D-Fructose 1,6-bisphosphate + H+ | cytosol | 2.7.1.56 | - | -
GLTPD: Galactitol-1-phosphate dehydrogenase | Galactitol 1-phosphate + Nicotinamide adenine dinucleotide ⇌ H+ + Nicotinamide adenine dinucleotide - reduced + D-Tagatose 6-phosphate | cytosol | 1.1.1.251, 1.1.1. | - | -
PFK_2: Phosphofructokinase | ATP + D-Tagatose 6-phosphate → ADP + H+ + D-Tagatose 1,6-biphosphate | cytosol | 2.7.1.56 | WP_017192807.1 | -
PGMT: Phosphoglucomutase | D-Glucose 1-phosphate ⇌ D-Glucose 6-phosphate | cytosol | 5.4.2.5 | WP_017192672.1 | -
ACCOAL: Acetate-CoA ligase (ADP-forming) | ATP + Coenzyme A + Propionate (n-C3:0) → ADP + Phosphate + Propanoyl-CoA | cytosol | 6.2.1.13 | - | -
PTA2: Phosphate acetyltransferase | Phosphate + Propanoyl-CoA → Coenzyme A + Propanoyl phosphate | cytosol | 2.3.1.8 | - | -
PPAKr: Propionate kinase | ADP + Propanoyl phosphate ⇌ ATP + Propionate (n-C3:0) | cytosol | 2.7.2.15 | WP_017192923.1 | -
F6PP: D-fructose 6-phosphate phosphatase | D-Fructose 6-phosphate + H2O → D-Fructose + Phosphate | cytosol | - | WP_017192889.1 | -
HEX7: Hexokinase (D-fructose:ATP) | ATP + D-Fructose → ADP + D-Fructose 6-phosphate + H+ | cytosol | 2.7.1.4 | - | -
HEX4: Hexokinase (D-mannose:ATP) | ATP + D-Mannose → ADP + H+ + D-Mannose 6-phosphate | cytosol | 2.7.1.7 | - | -
MN6PP: Mannose 6-phosphate phosphatase | H2O + D-Mannose 6-phosphate → D-Mannose + Phosphate | cytosol | - | WP_017192889.1 | -
R5PP: Ribose 5-phosphate phosphatase | H2O + Alpha-D-Ribose 5-phosphate → Phosphate + D-Ribose | cytosol | - | WP_017192889.1 | -
RBK: Ribokinase | ATP + D-Ribose → ADP + H+ + Alpha-D-Ribose 5-phosphate | cytosol | 2.7.1.15 | - | -